Pathway: Nucleotide excision repair - Clostridium argentinense
KEGG pathway carg03420
Organism: Clostridium argentinense (Prokaryotes > Bacteria > Clostridia > Clostridium)
Derived from the reference map by orthology, which does not show that the pathway is active here.
Class: Genetic Information Processing > Replication and repair

## Genes
RSJ17_03150: transcription-repair coupling factor [K03723; EC 5.6.2.4]
RSJ17_05620: ABC-ATPase UvrA [K03701]
RSJ17_17735: excinuclease ABC subunit A [K03701]
RSJ17_05615: excinuclease ABC subunit B [K03702]
RSJ17_05645: excinuclease ABC subunit C [K03703]
RSJ17_11025: nucleotide excision repair endonuclease [K03703]
RSJ17_00620: hypothetical protein [K03657; EC 5.6.2.4]
RSJ17_04110: hypothetical protein [K03657; EC 5.6.2.4]
RSJ17_07405: DNA helicase [K03657; EC 5.6.2.4]
RSJ17_11710: AAA family ATPase [K03657; EC 5.6.2.4]
RSJ17_11805: ATP-dependent DNA helicase [K03657; EC 5.6.2.4]
RSJ17_15160: DNA helicase PcrA [K03657; EC 5.6.2.4]
RSJ17_15720: ATP-dependent DNA helicase [K03657; EC 5.6.2.4]
RSJ17_18845: helicase [K03657; EC 5.6.2.4]
RSJ17_20765: ATP-dependent DNA helicase [K03657; EC 5.6.2.4]
RSJ17_11575: DNA polymerase I [K02335; EC 2.7.7.7]
RSJ17_15155: DNA ligase (NAD(+)) LigA [K01972; EC 6.5.1.2]
RSJ17_11465: ATP-dependent helicase [K10844; EC 5.6.2.3]
